Organism: Mus musculus
Source: Rat Genome Database disease ontology annotations
Evidence codes: ISO sequence orthology

Genes annotated directly (1):
- Mcm8 (minichromosome maintenance 8 homologous recombination repair factor): ISO from OMIM; ISO from ClinVar PMID:25741868

Disease: primary ovarian insufficiency 10
A primary ovarian insufficiency that is characterized by primary amenorrhea, hypergonadotropic ovarian insufficiency, and genomic instability in somatic cells and that has material basis in homozygous mutation in the MCM8 gene on chromosome 20p.
Identifier: DOID:0080867
Synonyms: MCM8-RELATED CONDITION; POF10; premature ovarian failure 10
Parent terms: is a autosomal recessive disease; is a primary ovarian insufficiency
